Fatty acid biosynthesis - Brevundimonas diminuta
KEGG pathway bdm00061
Organism: Brevundimonas diminuta (Prokaryotes > Bacteria > Alphaproteobacteria > Brevundimonas)
Derived from the reference map by orthology, which does not show that the pathway is active here.
Class: Metabolism > Lipid metabolism

Fatty acid biosynthesis, elongation (module M00083, complete in this genome)
1. Acetyl-[acyl-carrier protein] + Malonyl-[acyl-carrier protein] => Acetoacetyl-[acp]. Acetyl-[acyl-carrier protein] + Malonyl-[acyl-carrier protein] <=> Acetoacetyl-[acp] + CO2 + Acyl-carrier protein (R04355, EC 2.3.1.179, 2.3.1.41). Catalysed by 3-oxoacyl-[acyl-carrier-protein] synthase I: EQG53_03365; 3-oxoacyl-[acyl-carrier-protein] synthase II: fabF (EQG53_14580).
2. Acetoacetyl-[acp] <=> (3R)-3-Hydroxybutanoyl-[acyl-carrier protein]. (3R)-3-Hydroxybutanoyl-[acyl-carrier protein] + NADP+ <=> Acetoacetyl-[acp] + NADPH + H+ (R04533, EC 1.1.1.100). Catalysed by 3-oxoacyl-[acyl-carrier protein] reductase: EQG53_13480, fabG (EQG53_14590), EQG53_15515, EQG53_06895, EQG53_08465, EQG53_02100.
3. (3R)-3-Hydroxybutanoyl-[acyl-carrier protein] <=> But-2-enoyl-[acyl-carrier protein]. (3R)-3-Hydroxybutanoyl-[acyl-carrier protein] <=> But-2-enoyl-[acyl-carrier protein] + H2O (R04428, EC 4.2.1.59). Catalysed by 3-hydroxyacyl-[acyl-carrier protein] dehydratase / trans-2-decenoyl-[acyl-carrier protein] isomerase: fabA (EQG53_03360); 3-hydroxyacyl-[acyl-carrier-protein] dehydratase: fabZ (EQG53_10430).
4. But-2-enoyl-[acyl-carrier protein] <=> Butyryl-[acp]. Butyryl-[acp] + NAD+ <=> But-2-enoyl-[acyl-carrier protein] + NADH + H+ (R04429, EC 1.3.1.9). Catalysed by enoyl-[acyl-carrier protein] reductase I: EQG53_04630. Alternatively: Butyryl-[acp] + NADP+ <=> But-2-enoyl-[acyl-carrier protein] + NADPH + H+ (R04430, EC 1.3.1.10). Catalysed by enoyl-[acyl-carrier protein] reductase I: EQG53_04630.
5. Butyryl-[acp] + Malonyl-[acyl-carrier protein] => 3-Oxohexanoyl-[acp]. Butyryl-[acp] + Malonyl-[acyl-carrier protein] <=> 3-Oxohexanoyl-[acp] + CO2 + Acyl-carrier protein (R04952, EC 2.3.1.179, 2.3.1.41). Catalysed by 3-oxoacyl-[acyl-carrier-protein] synthase I: EQG53_03365; 3-oxoacyl-[acyl-carrier-protein] synthase II: fabF.
6. 3-Oxohexanoyl-[acp] <=> (3R)-3-Hydroxyhexanoyl-[acyl-carrier protein]. (3R)-3-Hydroxyhexanoyl-[acyl-carrier protein] + NADP+ <=> 3-Oxohexanoyl-[acp] + NADPH + H+ (R04953, EC 1.1.1.100). Catalysed by 3-oxoacyl-[acyl-carrier protein] reductase: EQG53_13480, fabG, EQG53_15515, EQG53_06895, EQG53_08465, EQG53_02100.
7. (3R)-3-Hydroxyhexanoyl-[acyl-carrier protein] <=> trans-Hex-2-enoyl-[acp]. (3R)-3-Hydroxyhexanoyl-[acyl-carrier protein] <=> trans-Hex-2-enoyl-[acp] + H2O (R04954, EC 4.2.1.59). Catalysed by 3-hydroxyacyl-[acyl-carrier protein] dehydratase / trans-2-decenoyl-[acyl-carrier protein] isomerase: fabA; 3-hydroxyacyl-[acyl-carrier-protein] dehydratase: fabZ.
8. trans-Hex-2-enoyl-[acp] <=> Hexanoyl-[acp]. Hexanoyl-[acp] + NAD+ <=> trans-Hex-2-enoyl-[acp] + NADH + H+ (R04955, EC 1.3.1.9). Catalysed by enoyl-[acyl-carrier protein] reductase I: EQG53_04630. Alternatively: Hexanoyl-[acp] + NADP+ <=> trans-Hex-2-enoyl-[acp] + NADPH + H+ (R04956, EC 1.3.1.10). Catalysed by enoyl-[acyl-carrier protein] reductase I: EQG53_04630.
9. Hexanoyl-[acp] + Malonyl-[acyl-carrier protein] => 3-Oxooctanoyl-[acp]. Hexanoyl-[acp] + Malonyl-[acyl-carrier protein] <=> 3-Oxooctanoyl-[acp] + CO2 + Acyl-carrier protein (R04957, EC 2.3.1.179, 2.3.1.41). Catalysed by 3-oxoacyl-[acyl-carrier-protein] synthase I: EQG53_03365; 3-oxoacyl-[acyl-carrier-protein] synthase II: fabF.
10. 3-Oxooctanoyl-[acp] <=> (3R)-3-Hydroxyoctanoyl-[acyl-carrier protein]. (3R)-3-Hydroxyoctanoyl-[acyl-carrier protein] + NADP+ <=> 3-Oxooctanoyl-[acp] + NADPH + H+ (R04536, EC 1.1.1.100). Catalysed by 3-oxoacyl-[acyl-carrier protein] reductase: EQG53_13480, fabG, EQG53_15515, EQG53_06895, EQG53_08465, EQG53_02100.
11. (3R)-3-Hydroxyoctanoyl-[acyl-carrier protein] <=> trans-Oct-2-enoyl-[acp]. (3R)-3-Hydroxyoctanoyl-[acyl-carrier protein] <=> trans-Oct-2-enoyl-[acp] + H2O (R04537, EC 4.2.1.59). Catalysed by 3-hydroxyacyl-[acyl-carrier protein] dehydratase / trans-2-decenoyl-[acyl-carrier protein] isomerase: fabA; 3-hydroxyacyl-[acyl-carrier-protein] dehydratase: fabZ.
12. trans-Oct-2-enoyl-[acp] <=> Octanoyl-[acp]. Octanoyl-[acp] + NAD+ <=> trans-Oct-2-enoyl-[acp] + NADH + H+ (R04958, EC 1.3.1.9). Catalysed by enoyl-[acyl-carrier protein] reductase I: EQG53_04630. Alternatively: Octanoyl-[acp] + NADP+ <=> trans-Oct-2-enoyl-[acp] + NADPH + H+ (R04959, EC 1.3.1.10). Catalysed by enoyl-[acyl-carrier protein] reductase I: EQG53_04630.
13. Octanoyl-[acp] + Malonyl-[acyl-carrier protein] => 3-Oxodecanoyl-[acp]. Octanoyl-[acp] + Malonyl-[acyl-carrier protein] <=> 3-Oxodecanoyl-[acp] + CO2 + Acyl-carrier protein (R04960, EC 2.3.1.179, 2.3.1.41). Catalysed by 3-oxoacyl-[acyl-carrier-protein] synthase I: EQG53_03365; 3-oxoacyl-[acyl-carrier-protein] synthase II: fabF.
14. 3-Oxodecanoyl-[acp] <=> (3R)-3-Hydroxydecanoyl-[acyl-carrier protein]. (3R)-3-Hydroxydecanoyl-[acyl-carrier protein] + NADP+ <=> 3-Oxodecanoyl-[acp] + NADPH (R04534, EC 1.1.1.100). Catalysed by 3-oxoacyl-[acyl-carrier protein] reductase: EQG53_13480, fabG, EQG53_15515, EQG53_06895, EQG53_08465, EQG53_02100.
15. (3R)-3-Hydroxydecanoyl-[acyl-carrier protein] <=> trans-Dec-2-enoyl-[acp]. (3R)-3-Hydroxydecanoyl-[acyl-carrier protein] <=> trans-Dec-2-enoyl-[acp] + H2O (R04535, EC 4.2.1.59). Catalysed by 3-hydroxyacyl-[acyl-carrier protein] dehydratase / trans-2-decenoyl-[acyl-carrier protein] isomerase: fabA; 3-hydroxyacyl-[acyl-carrier-protein] dehydratase: fabZ.
16. trans-Dec-2-enoyl-[acp] <=> Decanoyl-[acp]. Decanoyl-[acp] + NAD+ <=> trans-Dec-2-enoyl-[acp] + NADH + H+ (R04961, EC 1.3.1.9). Catalysed by enoyl-[acyl-carrier protein] reductase I: EQG53_04630. Alternatively: Decanoyl-[acp] + NADP+ <=> trans-Dec-2-enoyl-[acp] + NADPH + H+ (R04962, EC 1.3.1.10). Catalysed by enoyl-[acyl-carrier protein] reductase I: EQG53_04630.
17. Decanoyl-[acp] + Malonyl-[acyl-carrier protein] => 3-Oxododecanoyl-[acp]. Decanoyl-[acp] + Malonyl-[acyl-carrier protein] <=> 3-Oxododecanoyl-[acp] + CO2 + Acyl-carrier protein (R04963, EC 2.3.1.179, 2.3.1.41). Catalysed by 3-oxoacyl-[acyl-carrier-protein] synthase I: EQG53_03365; 3-oxoacyl-[acyl-carrier-protein] synthase II: fabF.
18. 3-Oxododecanoyl-[acp] <=> (3R)-3-Hydroxydodecanoyl-[acyl-carrier protein]. (3R)-3-Hydroxydodecanoyl-[acyl-carrier protein] + NADP+ <=> 3-Oxododecanoyl-[acp] + NADPH + H+ (R04964, EC 1.1.1.100). Catalysed by 3-oxoacyl-[acyl-carrier protein] reductase: EQG53_13480, fabG, EQG53_15515, EQG53_06895, EQG53_08465, EQG53_02100.
19. (3R)-3-Hydroxydodecanoyl-[acyl-carrier protein] <=> trans-Dodec-2-enoyl-[acp]. (3R)-3-Hydroxydodecanoyl-[acyl-carrier protein] <=> trans-Dodec-2-enoyl-[acp] + H2O (R04965, EC 4.2.1.59). Catalysed by 3-hydroxyacyl-[acyl-carrier protein] dehydratase / trans-2-decenoyl-[acyl-carrier protein] isomerase: fabA; 3-hydroxyacyl-[acyl-carrier-protein] dehydratase: fabZ.
20. trans-Dodec-2-enoyl-[acp] <=> Dodecanoyl-[acyl-carrier protein]. Dodecanoyl-[acyl-carrier protein] + NAD+ <=> trans-Dodec-2-enoyl-[acp] + NADH + H+ (R04724, EC 1.3.1.9). Catalysed by enoyl-[acyl-carrier protein] reductase I: EQG53_04630. Alternatively: Dodecanoyl-[acyl-carrier protein] + NADP+ <=> trans-Dodec-2-enoyl-[acp] + NADPH + H+ (R04725, EC 1.3.1.10). Catalysed by enoyl-[acyl-carrier protein] reductase I: EQG53_04630.
21. Dodecanoyl-[acyl-carrier protein] + Malonyl-[acyl-carrier protein] => 3-Oxotetradecanoyl-[acp]. Dodecanoyl-[acyl-carrier protein] + Malonyl-[acyl-carrier protein] <=> 3-Oxotetradecanoyl-[acp] + CO2 + Acyl-carrier protein (R04726, EC 2.3.1.179, 2.3.1.41). Catalysed by 3-oxoacyl-[acyl-carrier-protein] synthase I: EQG53_03365; 3-oxoacyl-[acyl-carrier-protein] synthase II: fabF.
22. 3-Oxotetradecanoyl-[acp] <=> (3R)-3-Hydroxytetradecanoyl-[acyl-carrier protein]. (3R)-3-Hydroxytetradecanoyl-[acyl-carrier protein] + NADP+ <=> 3-Oxotetradecanoyl-[acp] + NADPH + H+ (R04566, EC 1.1.1.100). Catalysed by 3-oxoacyl-[acyl-carrier protein] reductase: EQG53_13480, fabG, EQG53_15515, EQG53_06895, EQG53_08465, EQG53_02100.
23. (3R)-3-Hydroxytetradecanoyl-[acyl-carrier protein] <=> trans-Tetradec-2-enoyl-[acp]. (3R)-3-Hydroxytetradecanoyl-[acyl-carrier protein] <=> trans-Tetradec-2-enoyl-[acp] + H2O (R04568, EC 4.2.1.59). Catalysed by 3-hydroxyacyl-[acyl-carrier protein] dehydratase / trans-2-decenoyl-[acyl-carrier protein] isomerase: fabA; 3-hydroxyacyl-[acyl-carrier-protein] dehydratase: fabZ.
24. trans-Tetradec-2-enoyl-[acp] <=> Tetradecanoyl-[acp]. Tetradecanoyl-[acp] + NAD+ <=> trans-Tetradec-2-enoyl-[acp] + NADH + H+ (R04966, EC 1.3.1.9). Catalysed by enoyl-[acyl-carrier protein] reductase I: EQG53_04630. Alternatively: Tetradecanoyl-[acp] + NADP+ <=> trans-Tetradec-2-enoyl-[acp] + NADPH + H+ (R04967, EC 1.3.1.10). Catalysed by enoyl-[acyl-carrier protein] reductase I: EQG53_04630.
25. Tetradecanoyl-[acp] + Malonyl-[acyl-carrier protein] => 3-Oxohexadecanoyl-[acp]. Tetradecanoyl-[acp] + Malonyl-[acyl-carrier protein] <=> 3-Oxohexadecanoyl-[acp] + CO2 + Acyl-carrier protein (R04968, EC 2.3.1.179, 2.3.1.41). Catalysed by 3-oxoacyl-[acyl-carrier-protein] synthase I: EQG53_03365; 3-oxoacyl-[acyl-carrier-protein] synthase II: fabF.
26. 3-Oxohexadecanoyl-[acp] <=> (3R)-3-Hydroxypalmitoyl-[acyl-carrier protein]. (3R)-3-Hydroxypalmitoyl-[acyl-carrier protein] + NADP+ <=> 3-Oxohexadecanoyl-[acp] + NADPH + H+ (R04543, EC 1.1.1.100). Catalysed by 3-oxoacyl-[acyl-carrier protein] reductase: EQG53_13480, fabG, EQG53_15515, EQG53_06895, EQG53_08465, EQG53_02100.
27. (3R)-3-Hydroxypalmitoyl-[acyl-carrier protein] <=> trans-Hexadec-2-enoyl-[acp]. (3R)-3-Hydroxypalmitoyl-[acyl-carrier protein] <=> trans-Hexadec-2-enoyl-[acp] + H2O (R04544, EC 4.2.1.59). Catalysed by 3-hydroxyacyl-[acyl-carrier protein] dehydratase / trans-2-decenoyl-[acyl-carrier protein] isomerase: fabA; 3-hydroxyacyl-[acyl-carrier-protein] dehydratase: fabZ.
28. trans-Hexadec-2-enoyl-[acp] <=> Hexadecanoyl-[acp]. Hexadecanoyl-[acp] + NAD+ <=> trans-Hexadec-2-enoyl-[acp] + NADH + H+ (R04969, EC 1.3.1.9). Catalysed by enoyl-[acyl-carrier protein] reductase I: EQG53_04630. Alternatively: Hexadecanoyl-[acp] + NADP+ <=> trans-Hexadec-2-enoyl-[acp] + NADPH + H+ (R04970, EC 1.3.1.10). Catalysed by enoyl-[acyl-carrier protein] reductase I: EQG53_04630.

Fatty acid biosynthesis, initiation (module M00082, complete in this genome)
1. Acetyl-CoA <=> Malonyl-CoA. ATP + Acetyl-CoA + HCO3- <=> ADP + Orthophosphate + Malonyl-CoA (R00742, EC 6.4.1.2). Catalysed by acetyl-CoA carboxylase, biotin carboxylase subunit: accC (EQG53_14400); acetyl-CoA carboxylase carboxyl transferase subunit alpha: EQG53_13720; acetyl-CoA carboxylase carboxyl transferase subunit beta: EQG53_03045; acetyl-CoA carboxylase biotin carboxyl carrier protein: accB (EQG53_14395).
2. Malonyl-CoA => Malonyl-[acyl-carrier protein]. Malonyl-CoA + Acyl-carrier protein <=> CoA + Malonyl-[acyl-carrier protein] (R01626, EC 2.3.1.39). Catalysed by [acyl-carrier-protein] S-malonyltransferase: fabD (EQG53_14595).
3. From the substrate of step 1: Acetyl-CoA => Acetyl-[acyl-carrier protein]. Reaction R01624. No gene is listed for this step.
4. Acetyl-[acyl-carrier protein] + Malonyl-[acyl-carrier protein] => Acetoacetyl-[acp]. Reaction R04355 (EQG53_03365, fabF), as in step 1 of module M00083.
  Alternative to steps 3-4: Acetyl-CoA + Malonyl-[acyl-carrier protein] => Acetoacetyl-[acp]. Acetyl-CoA + Malonyl-[acyl-carrier protein] <=> Acetoacetyl-[acp] + CoA + CO2 (R10707, EC 2.3.1.180). Catalysed by 3-oxoacyl-[acyl-carrier-protein] synthase III: EQG53_00525, EQG53_11060.

Further reactions
  Hexadecanoic acid => Palmitoyl-CoA. ATP + Hexadecanoic acid + CoA <=> AMP + Palmitoyl-CoA + Diphosphate (R01280, EC 6.2.1.3). Catalysed by long-chain-fatty-acid---CoA ligase: EQG53_13465.
  Acyl-[acyl-carrier protein] + Malonyl-[acyl-carrier protein] => 3-Oxoacyl-[acyl-carrier protein]. Acyl-[acyl-carrier protein] + Malonyl-[acyl-carrier protein] <=> 3-Oxoacyl-[acyl-carrier protein] + CO2 + Acyl-carrier protein (R02768, EC 2.3.1.179, 2.3.1.41). Catalysed by 3-oxoacyl-[acyl-carrier-protein] synthase I: EQG53_03365; 3-oxoacyl-[acyl-carrier-protein] synthase II: fabF.
  3-Oxoacyl-[acyl-carrier protein] <=> (3R)-3-Hydroxyacyl-[acyl-carrier protein]. (3R)-3-Hydroxyacyl-[acyl-carrier protein] + NADP+ <=> 3-Oxoacyl-[acyl-carrier protein] + NADPH + H+ (R02767, EC 1.1.1.100). Catalysed by 3-oxoacyl-[acyl-carrier protein] reductase: EQG53_13480, fabG, EQG53_15515, EQG53_06895, EQG53_08465, EQG53_02100.
  (3R)-3-Hydroxyacyl-[acyl-carrier protein] <=> trans-2,3-Dehydroacyl-[acyl-carrier protein]. (3R)-3-Hydroxyacyl-[acyl-carrier protein] <=> trans-2,3-Dehydroacyl-[acyl-carrier protein] + H2O (R10208, EC 4.2.1.59). Catalysed by 3-hydroxyacyl-[acyl-carrier protein] dehydratase / trans-2-decenoyl-[acyl-carrier protein] isomerase: fabA; 3-hydroxyacyl-[acyl-carrier-protein] dehydratase: fabZ.
  trans-2,3-Dehydroacyl-[acyl-carrier protein] <=> Acyl-[acyl-carrier protein]. Acyl-[acyl-carrier protein] + NAD+ <=> trans-2,3-Dehydroacyl-[acyl-carrier protein] + NADH + H+ (R01403, EC 1.3.1.9). Catalysed by enoyl-[acyl-carrier protein] reductase I: EQG53_04630.
  trans-2,3-Dehydroacyl-[acyl-carrier protein] <=> Acyl-[acyl-carrier protein]. Acyl-[acyl-carrier protein] + NADP+ <=> trans-2,3-Dehydroacyl-[acyl-carrier protein] + NADPH + H+ (R01404, EC 1.3.1.10). Catalysed by enoyl-[acyl-carrier protein] reductase I: EQG53_04630.
  Hexadecanoyl-[acp] + Malonyl-[acyl-carrier protein] => 3-Oxostearoyl-[acp]. Hexadecanoyl-[acp] + Malonyl-[acyl-carrier protein] <=> 3-Oxostearoyl-[acp] + Acyl-carrier protein + CO2 (R07762, EC 2.3.1.179, 2.3.1.41). Catalysed by 3-oxoacyl-[acyl-carrier-protein] synthase I: EQG53_03365; 3-oxoacyl-[acyl-carrier-protein] synthase II: fabF.
  3-Oxostearoyl-[acp] <=> (3R)-3-Hydroxyoctadecanoyl-[acyl-carrier protein]. 3-Oxostearoyl-[acp] + NADPH + H+ <=> (3R)-3-Hydroxyoctadecanoyl-[acyl-carrier protein] + NADP+ (R07763, EC 1.1.1.100). Catalysed by 3-oxoacyl-[acyl-carrier protein] reductase: EQG53_13480, fabG, EQG53_15515, EQG53_06895, EQG53_08465, EQG53_02100.
  (3R)-3-Hydroxyoctadecanoyl-[acyl-carrier protein] <=> (2E)-Octadecenoyl-[acp]. (3R)-3-Hydroxyoctadecanoyl-[acyl-carrier protein] <=> (2E)-Octadecenoyl-[acp] + H2O (R07764, EC 2.3.1.-, 4.2.1.-). Catalysed by 3-hydroxyacyl-[acyl-carrier-protein] dehydratase: fabZ.
  (2E)-Octadecenoyl-[acp] <=> Octadecanoyl-[acyl-carrier protein]. (2E)-Octadecenoyl-[acp] + NADH + H+ <=> Octadecanoyl-[acyl-carrier protein] + NAD+ (R07765, EC 1.3.1.9). Catalysed by enoyl-[acyl-carrier protein] reductase I: EQG53_04630.
  trans-Dec-2-enoyl-[acp] <=> cis-Dec-3-enoyl-[acp] (R07639, EC 5.3.3.14). Catalysed by 3-hydroxyacyl-[acyl-carrier protein] dehydratase / trans-2-decenoyl-[acyl-carrier protein] isomerase: fabA.
  Long-chain fatty acid => Long-chain acyl-CoA. ATP + Long-chain fatty acid + CoA <=> AMP + Diphosphate + Long-chain acyl-CoA (R00390, EC 6.2.1.3). Catalysed by long-chain-fatty-acid---CoA ligase: EQG53_13465.

Other genes on the map
  EQG53_14585: acyl carrier protein [K02078]

Modules complete in this genome
  beta-Oxidation, acyl-CoA synthesis (M00086)
  Fatty acid biosynthesis, initiation (M00082)
  Fatty acid biosynthesis, elongation (M00083)
